Pyridoxine 5'-phosphate biosynthesis in Desulfonatronum thiosulfatophilum

Class: Cofactor biosynthesis. Proteins placed by automatic annotation (unreviewed entries).

Sub-pathway: pyridoxine 5'-phosphate from D-erythrose 4-phosphate
Step 5 of 5: pyridoxine 5'-phosphate synthase (EC 2.6.99.2). Genes: pdxJ (SAMN05660653_02064, A0A1G6DCV7)
  3-amino-2-oxopropyl phosphate + 1-deoxy-D-xylulose 5-phosphate = pyridoxine 5'-phosphate + phosphate + 2 H2O + H(+) [RHEA:15265]
